A KEGG organism pathway
Organism: Streptomyces roseirectus (Prokaryotes > Bacteria > Actinomycetota > Streptomyces)
The steps and any description are KEGG's general ones. This genome's genes are matched to them by orthology.

Reaction sequence 1
Step 1: UDP => dUDP. dUDP + Thioredoxin disulfide + H2O <=> Thioredoxin + UDP (R02018, EC 1.17.4.1). Catalysed by ribonucleoside-diphosphate reductase alpha chain: IAG44_10170, IAG44_13175; ribonucleoside-diphosphate reductase beta chain: IAG44_01820, IAG44_13180.
Step 2: dUDP <=> dUTP. ATP + dUDP <=> ADP + dUTP (R02331, EC 2.7.4.6). Catalysed by nucleoside-diphosphate kinase: IAG44_17705, IAG44_20430, ndk (IAG44_27105).
Step 3: dUTP => dUMP. dUTP + H2O <=> dUMP + Diphosphate (R02100, EC 3.6.1.23). Catalysed by dUTP diphosphatase: dut (IAG44_09890).
Step 4: dUMP => dTMP. dUMP + 5,10-Methylenetetrahydrofolate <=> Dihydrofolate + dTMP (R02101, EC 2.1.1.45). Catalysed by thymidylate synthase: IAG44_00655.
Step 5: dTMP => dTDP. ATP + dTMP <=> ADP + dTDP (R02094, EC 2.7.4.9). Catalysed by dTMP kinase: IAG44_17980, IAG44_40240, tmk (IAG44_12550).
Step 6: dTDP <=> dTTP. ATP + dTDP <=> ADP + dTTP (R02093, EC 2.7.4.6). Catalysed by nucleoside-diphosphate kinase: IAG44_17705, IAG44_20430, ndk.

Reaction sequence 2
Step 1: UMP <=> UDP. ATP + UMP <=> ADP + UDP (R00158, EC 2.7.4.22). Catalysed by uridylate kinase: IAG44_10945.
Step 2: UDP <=> UTP. ATP + UDP <=> ADP + UTP (R00156, EC 2.7.4.6). Catalysed by nucleoside-diphosphate kinase: IAG44_17705, IAG44_20430, ndk.
Step 3: UTP => CTP. ATP + UTP + Ammonia <=> ADP + Orthophosphate + CTP (R00571, EC 6.3.4.2). Catalysed by CTP synthase: IAG44_31550. Alternatively: ATP + UTP + L-Glutamine + H2O <=> ADP + Orthophosphate + CTP + L-Glutamate (R00573, EC 6.3.4.2). Catalysed by CTP synthase: IAG44_31550.
Step 4: CTP <=> CDP. ATP + CDP <=> ADP + CTP (R00570, EC 2.7.4.6). Catalysed by nucleoside-diphosphate kinase: IAG44_17705, IAG44_20430, ndk.

Reaction sequence 3
Step 1: ADP => dADP. dADP + Thioredoxin disulfide + H2O <=> Thioredoxin + ADP (R02017, EC 1.17.4.1). Catalysed by ribonucleoside-diphosphate reductase alpha chain: IAG44_10170, IAG44_13175; ribonucleoside-diphosphate reductase beta chain: IAG44_01820, IAG44_13180.
Step 2: dADP => dATP. ATP + dADP <=> ADP + dATP (R01137, EC 2.7.4.6). Catalysed by nucleoside-diphosphate kinase: IAG44_17705, IAG44_20430, ndk.
Step 3: New starting compound: GDP => dGDP. dGDP + Thioredoxin disulfide + H2O <=> GDP + Thioredoxin (R02019, EC 1.17.4.1). Catalysed by ribonucleoside-diphosphate reductase alpha chain: IAG44_10170, IAG44_13175; ribonucleoside-diphosphate reductase beta chain: IAG44_01820, IAG44_13180.
Step 4: dGDP => dGTP. ATP + dGDP <=> ADP + dGTP (R01857, EC 2.7.4.6). Catalysed by nucleoside-diphosphate kinase: IAG44_17705, IAG44_20430, ndk.
Step 5: New starting compound: CDP => dCDP. dCDP + Thioredoxin disulfide + H2O <=> Thioredoxin + CDP (R02024, EC 1.17.4.1). Catalysed by ribonucleoside-diphosphate reductase alpha chain: IAG44_10170, IAG44_13175; ribonucleoside-diphosphate reductase beta chain: IAG44_01820, IAG44_13180.
Step 6: dCDP <=> dCTP. ATP + dCDP <=> ADP + dCTP (R02326, EC 2.7.4.6). Catalysed by nucleoside-diphosphate kinase: IAG44_17705, IAG44_20430, ndk.
Step 7: New starting compound: UDP => dUDP. Reaction R02018 (IAG44_10170, IAG44_13175, IAG44_01820, IAG44_13180), as in step 1 of reaction sequence 1.
Step 8: dUDP <=> dUTP. Reaction R02331 (IAG44_17705, IAG44_20430, ndk), as in step 2 of reaction sequence 1.

Reaction sequence 4
Step 1: L-Glutamine => Carbamoyl phosphate. 2 ATP + L-Glutamine + HCO3- + H2O <=> 2 ADP + Orthophosphate + L-Glutamate + Carbamoyl phosphate (R00575, EC 6.3.5.5). Catalysed by carbamoyl-phosphate synthase large subunit: carB (IAG44_33195), carB (IAG44_03975); carbamoyl-phosphate synthase small subunit: carA (IAG44_33190), carA (IAG44_03970).
Step 2: Carbamoyl phosphate => N-Carbamoyl-L-aspartate. Carbamoyl phosphate + L-Aspartate <=> Orthophosphate + N-Carbamoyl-L-aspartate (R01397, EC 2.1.3.2). Catalysed by aspartate carbamoyltransferase catalytic subunit: IAG44_33175.
Step 3: N-Carbamoyl-L-aspartate <=> (S)-Dihydroorotate. (S)-Dihydroorotate + H2O <=> N-Carbamoyl-L-aspartate (R01993, EC 3.5.2.3). Catalysed by dihydroorotase: IAG44_33180.
Step 4: (S)-Dihydroorotate <=> Orotate. (S)-Dihydroorotate + Quinone <=> Orotate + Hydroquinone (R01868, EC 1.3.5.2). Catalysed by dihydroorotate dehydrogenase: IAG44_33200.
Step 5: Orotate + 5-Phospho-alpha-D-ribose 1-diphosphate <=> Orotidine 5'-phosphate. Orotidine 5'-phosphate + Diphosphate <=> Orotate + 5-Phospho-alpha-D-ribose 1-diphosphate (R01870, EC 2.4.2.10). Catalysed by orotate phosphoribosyltransferase: IAG44_18530, IAG44_24130.
Step 6: Orotidine 5'-phosphate => UMP. Orotidine 5'-phosphate <=> UMP + CO2 (R00965, EC 4.1.1.23). Catalysed by orotidine-5'-phosphate decarboxylase: pyrF (IAG44_33205).

Reaction sequence 5 (genes listed for only part of it)
Step 1: Uracil <=> 5,6-Dihydrouracil. Reaction R00978 or R00977. No gene is listed for this step.
Step 2: 5,6-Dihydrouracil <=> 3-Ureidopropionate. 5,6-Dihydrouracil + H2O <=> 3-Ureidopropionate (R02269, EC 3.5.2.2). Catalysed by dihydropyrimidinase: hydA (IAG44_07620).
Step 3: 3-Ureidopropionate => beta-Alanine. 3-Ureidopropionate + H2O <=> beta-Alanine + CO2 + Ammonia (R00905, EC 3.5.1.6). Catalysed by beta-ureidopropionase: IAG44_07625, IAG44_07640; beta-ureidopropionase / N-carbamoyl-L-amino-acid hydrolase: IAG44_24690.
Step 4: New starting compound: Thymine <=> (R)-5,6-Dihydrothymine. Reaction R01415 or R11026. No gene is listed for this step.
Step 5: (R)-5,6-Dihydrothymine <=> (R)-3-Ureidoisobutyrate. (R)-5,6-Dihydrothymine + H2O <=> (R)-3-Ureidoisobutyrate (R03055, EC 3.5.2.2). Catalysed by dihydropyrimidinase: hydA.
Step 6: (R)-3-Ureidoisobutyrate => (R)-3-Amino-2-methylpropanoate. (R)-3-Ureidoisobutyrate + H2O <=> (R)-3-Amino-2-methylpropanoate + CO2 + Ammonia (R04666, EC 3.5.1.6). Catalysed by beta-ureidopropionase: IAG44_07625, IAG44_07640; beta-ureidopropionase / N-carbamoyl-L-amino-acid hydrolase: IAG44_24690.

Further reactions
* 3-Oxopropanoate => 3-Hydroxypropanoate. 3-Hydroxypropanoate + NADP+ <=> 3-Oxopropanoate + NADPH + H+ (R09289, EC 1.1.1.-). Catalysed by 3-hydroxypropanoate dehydrogenase: IAG44_14030.
* Uracil => UMP. UMP + Diphosphate <=> Uracil + 5-Phospho-alpha-D-ribose 1-diphosphate (R00966, EC 2.4.2.9). Catalysed by uracil phosphoribosyltransferase: upp (IAG44_21550), upp (IAG44_11735); pyrimidine operon attenuation protein / uracil phosphoribosyltransferase: pyrR (IAG44_33170).
* UMP => Uridine. UMP + H2O <=> Uridine + Orthophosphate (R00963, EC 3.1.3.5). Catalysed by 5'-nucleotidase: IAG44_22240; 5'-nucleotidase: IAG44_25800.
* Uridine => UMP. ATP + Uridine <=> ADP + UMP (R00964, EC 2.7.1.48). Catalysed by uridine kinase: IAG44_14775.
* Uracil <=> Pseudouridine 5'-phosphate. Uracil + D-Ribose 5-phosphate <=> Pseudouridine 5'-phosphate + H2O (R01055, EC 4.2.1.70). Catalysed by pseudouridylate synthase: IAG44_30435, IAG44_11745.
* Uridine => UMP. UTP + Uridine <=> UDP + UMP (R00967). Catalysed by uridine kinase: IAG44_14775.
* Uridine => UMP. GTP + Uridine <=> GDP + UMP (R00968, EC 2.7.1.48). Catalysed by uridine kinase: IAG44_14775.
* Uridine => UMP. ITP + Uridine <=> IDP + UMP (R00970). Catalysed by uridine kinase: IAG44_14775.
* Uridine <=> Uracil. Uridine + Orthophosphate <=> Uracil + alpha-D-Ribose 1-phosphate (R01876, EC 2.4.2.3). Catalysed by uridine phosphorylase: IAG44_32135.
* Uridine => UMP. dGTP + Uridine <=> dGDP + UMP (R01880). Catalysed by uridine kinase: IAG44_14775.
* Uridine => UMP. dTTP + Uridine <=> dTDP + UMP (R02097). Catalysed by uridine kinase: IAG44_14775.
* Uridine => UMP. dCTP + Uridine <=> dCDP + UMP (R02327). Catalysed by uridine kinase: IAG44_14775.
* Uridine => UMP. dUTP + Uridine <=> dUDP + UMP (R02332). Catalysed by uridine kinase: IAG44_14775.
* dUMP => dUDP. ATP + dUMP <=> ADP + dUDP (R02098, EC 2.7.4.9). Catalysed by dTMP kinase: IAG44_17980, IAG44_40240, tmk.
* dUMP => Deoxyuridine. dUMP + H2O <=> Deoxyuridine + Orthophosphate (R02102, EC 3.1.3.5). Catalysed by 5'-nucleotidase: IAG44_22240; 5'-nucleotidase: IAG44_25800.
* Deoxyuridine => dUMP. ATP + Deoxyuridine <=> ADP + dUMP (R02099, EC 2.7.1.21). Catalysed by thymidine kinase: IAG44_09965.
* Deoxyuridine <=> Uracil. Deoxyuridine + Orthophosphate <=> Uracil + 2-Deoxy-D-ribose 1-phosphate (R02484, EC 2.4.2.3, 2.4.2.4). Catalysed by uridine phosphorylase: IAG44_32135; thymidine phosphorylase: IAG44_14875.
* dTMP => Thymidine. dTMP + H2O <=> Thymidine + Orthophosphate (R01569, EC 3.1.3.5). Catalysed by 5'-nucleotidase: IAG44_22240; 5'-nucleotidase: IAG44_25800.
* Thymidine => dTMP. ATP + Thymidine <=> ADP + dTMP (R01567, EC 2.7.1.21). Catalysed by thymidine kinase: IAG44_09965.
* Thymidine <=> Thymine + 2-Deoxy-D-ribose 1-phosphate. Thymidine + Orthophosphate <=> Thymine + 2-Deoxy-D-ribose 1-phosphate (R01570, EC 2.4.2.4). Catalysed by thymidine phosphorylase: IAG44_14875.
* dTTP => dTMP. dTTP + H2O <=> dTMP + Diphosphate (R11323, EC 3.6.1.-). Catalysed by nucleoside triphosphate pyrophosphatase: maf (IAG44_14710).
* UTP => UMP. UTP + H2O <=> UMP + Diphosphate (R00662, EC 3.6.1.-). Catalysed by nucleoside triphosphate pyrophosphatase: maf.
* CTP => CMP. CTP + H2O <=> CMP + Diphosphate (R00515, EC 3.6.1.-). Catalysed by nucleoside triphosphate pyrophosphatase: maf.
* Cytosine => Uracil. Cytosine + H2O <=> Uracil + Ammonia (R00974, EC 3.5.4.1). Catalysed by cytosine/creatinine deaminase: IAG44_16215.
* Cytidine => CMP. ATP + Cytidine <=> ADP + CMP (R00513, EC 2.7.1.48). Catalysed by uridine kinase: IAG44_14775.
* CMP => Cytidine. CMP + H2O <=> Cytidine + Orthophosphate (R00511, EC 3.1.3.5). Catalysed by 5'-nucleotidase: IAG44_22240; 5'-nucleotidase: IAG44_25800.
* Cytidine => CMP. UTP + Cytidine <=> UDP + CMP (R00516). Catalysed by uridine kinase: IAG44_14775.
* CMP <=> CDP. ATP + CMP <=> ADP + CDP (R00512, EC 2.7.4.25). Catalysed by CMP/dCMP kinase: IAG44_31615.
* dCMP => Deoxycytidine. dCMP + H2O <=> Deoxycytidine + Orthophosphate (R01664, EC 3.1.3.5). Catalysed by 5'-nucleotidase: IAG44_22240; 5'-nucleotidase: IAG44_25800.
* dCMP <=> dCDP. ATP + dCMP <=> ADP + dCDP (R01665, EC 2.7.4.25). Catalysed by CMP/dCMP kinase: IAG44_31615.
* 2'-Deoxy-5-hydroxymethylcytidine-5'-diphosphate => 2'-Deoxy-5-hydroxymethylcytidine-5'-triphosphate. 2'-Deoxy-5-hydroxymethylcytidine-5'-diphosphate + ATP <=> 2'-Deoxy-5-hydroxymethylcytidine-5'-triphosphate + ADP (R00139, EC 2.7.4.6). Catalysed by nucleoside-diphosphate kinase: IAG44_17705, IAG44_20430, ndk.
* Deoxycytidine => Deoxyuridine. Deoxycytidine + H2O <=> Deoxyuridine + Ammonia (R02485, EC 3.5.4.5). Catalysed by cytidine deaminase: IAG44_14880.
* dCTP => dUTP. dCTP + H2O <=> dUTP + Ammonia (R02325, EC 3.5.4.13). Catalysed by dCTP deaminase: IAG44_18760.
* Cytidine => CMP. GTP + Cytidine <=> GDP + CMP (R00517, EC 2.7.1.48). Catalysed by uridine kinase: IAG44_14775.
* Cytidine => CMP. dATP + Cytidine <=> dADP + CMP (R01548). Catalysed by uridine kinase: IAG44_14775.
* Cytidine => Uridine. Cytidine + H2O <=> Uridine + Ammonia (R01878, EC 3.5.4.5). Catalysed by cytidine deaminase: IAG44_14880.
* Cytidine => CMP. dGTP + Cytidine <=> dGDP + CMP (R02091). Catalysed by uridine kinase: IAG44_14775.
* Cytidine => CMP. dCTP + Cytidine <=> dCDP + CMP (R02371). Catalysed by uridine kinase: IAG44_14775.
* Cytidine => CMP. dUTP + Cytidine <=> dUDP + CMP (R02372). Catalysed by uridine kinase: IAG44_14775.
* 5-Methylcytosine => Thymine. 5-Methylcytosine + H2O <=> Thymine + Ammonia (R01411, EC 3.5.4.1). Catalysed by cytosine/creatinine deaminase: IAG44_16215.
* 2',3'-Cyclic UMP => 3'-UMP. 2',3'-Cyclic UMP + H2O <=> 3'-UMP (R03538, EC 3.1.4.16). Catalysed by 2',3'-cyclic-nucleotide 2'-phosphodiesterase / 3'-nucleotidase: IAG44_18380, IAG44_30145.
* 3'-UMP => Uridine. 3'-UMP + H2O <=> Uridine + Orthophosphate (R01877, EC 3.1.3.6). Catalysed by 2',3'-cyclic-nucleotide 2'-phosphodiesterase / 3'-nucleotidase: IAG44_18380, IAG44_30145.
* 2',3'-Cyclic CMP => 3'-CMP. 2',3'-Cyclic CMP + H2O <=> 3'-CMP (R03929, EC 3.1.4.16). Catalysed by 2',3'-cyclic-nucleotide 2'-phosphodiesterase / 3'-nucleotidase: IAG44_18380, IAG44_30145.
* 3'-CMP => Cytidine. 3'-CMP + H2O <=> Cytidine + Orthophosphate (R02370, EC 3.1.3.6). Catalysed by 2',3'-cyclic-nucleotide 2'-phosphodiesterase / 3'-nucleotidase: IAG44_18380, IAG44_30145.

Compounds on the reference map, across all species
UDP; DNA; RNA; CMP; CTP; L-Glutamine; UTP; Urea; beta-Alanine; UMP; Uracil; CDP; 5-Phospho-alpha-D-ribose 1-diphosphate; Carbamoyl phosphate; Thymine; Thymidine; 3-Oxopropanoate; dCMP; Orotate; Uridine; (S)-Dihydroorotate; dTDP; dTMP; dUMP; Cytosine; Malonate; 5,6-Dihydrouracil; N-Carbamoyl-L-aspartate; dCTP; dTTP; dUTP; Cytidine; Deoxyuridine; 2-Deoxy-D-ribose 1-phosphate; dCDP; Barbiturate; Deoxycytidine; 3',5'-Cyclic CMP; 3-Hydroxypropanoate; Orotidine 5'-phosphate; Pseudouridine 5'-phosphate; (R)-3-Amino-2-methylpropanoate; dUDP; 3'-UMP; Carbamate; Pseudouridine; Methylmalonate; 2',3'-Cyclic CMP; 2',3'-Cyclic UMP; 5-Methylcytosine; 3-Ureidopropionate; 5-Hydroxymethyldeoxycytidylate; 5-Methylbarbiturate; 3'-CMP; P1,P4-Bis(5'-uridyl) tetraphosphate; 2'-Deoxy-5-hydroxymethylcytidine-5'-diphosphate; 2'-Deoxy-5-hydroxymethylcytidine-5'-triphosphate; 3-Oxo-3-ureidopropanoate; (Z)-3-Ureidoacrylate peracid; (Z)-3-Peroxyaminoacrylate; Aminoacrylate; Ureidoacrylate; 3-Oxo-3-ureidoisobutyrate; (R)-5,6-Dihydrothymine; (R)-3-Ureidoisobutyrate; 3',5'-Cyclic UMP

This pathway is Pyrimidine metabolism - Streptomyces roseirectus.
KEGG pathway sroi00240
Class: Metabolism > Nucleotide metabolism

Modules complete in this genome
* Pyrimidine ribonucleotide biosynthesis, UMP => UDP/UTP,CDP/CTP (M00052)
* Deoxyribonucleotide biosynthesis, ADP/GDP/CDP/UDP => dATP/dGTP/dCTP/dUTP (M00053)
* Pyrimidine deoxyribonucleotide biosynthesis, UDP => dTTP (M00938)

Related pathways
* Pentose phosphate pathway; Arginine biosynthesis; Alanine, aspartate and glutamate metabolism; Valine, leucine and isoleucine degradation; beta-Alanine metabolism
